Formation of Senescence-Associated Heterochromatin Foci (SAHF)

Organism: Canis familiaris
Source: Reactome R-CFA-2559584

Inferred computationally, by protein orthology, from the curated human pathway; names of forms and residue numbers follow that pathway's proteins.

Part of: DNA Damage/Telomere Stress Induced Senescence

References, PMID: 21807893, 17242207, 15621527, 16901784, 11080164, 11025664, 12809602, 17242198, 17643369, 19029251, 10910364, 17158953

Steps in order:

Step 1: Initiation of SAHF formation
Inputs: ASF1A + HIRA + UBN1 + CABIN1
Outputs: HIRA:ASF1A:UBN1:CABIN1
Compartment: nucleoplasm
Where:
  HIRA:ASF1A:UBN1:CABIN1 = complex of ASF1A, HIRA, UBN1, CABIN1
References, PMID: 21807893, 17242207, 15621527, 17242198, 19029251
Leads to: step 2

Step 2: SAHF formation
Inputs: HIRA:ASF1A:UBN1:CABIN1 + HMGA1 + Histone H1 bound chromatin DNA + HMGA2
Outputs: SAHF + Histone H1
Compartment: nucleoplasm
Activated by: p-S15-TP53 Tetramer | RB1
Inhibitors (-): LMNB1 | EP400:p-S15-TP53 Tetramer:CDKN1A Gene
Where:
  Histone H1 bound chromatin DNA = complex of DNA, Histone H1
  Histone H1 = any of H1-0, H1-3, H1-4, H1-5
  SAHF = complex of DNA, HIRA:ASF1A:UBN1:CABIN1, HMGA1, HMGA2
  p-S15-TP53 Tetramer = complex of 4 p-S15-TP53
  p-S15-TP53: with O-phospho-L-serine at 15
  EP400:p-S15-TP53 Tetramer:CDKN1A Gene = complex of EP400, p-S15-TP53 Tetramer:CDKN1A Gene
  p-S15-TP53 Tetramer:CDKN1A Gene = complex of p-S15-TP53 Tetramer, Ghost homologue of CDKN1A gene
References, PMID: 23964094, 15621527, 17242207, 16901784, 15655109, 17242198, 17158953

Participating genes (14): ASF1A, CABIN1, EP400, H1-0, H1-3, H1-4, H1-5, HIRA, HMGA1, HMGA2, LMNB1, RB1, TP53, UBN1